Siroheme biosynthesis in Sphingomonas melonis

Class: Porphyrin-containing compound metabolism. Proteins placed by automatic annotation (unreviewed entries).

Other members. Genes: HD841_000450 (A0A7Y9FM65), HD841_002365 (A0A7Y9FNT2), HD841_003474 (A0A7Y9FQL4), HD841_003826 (A0A7Y9FRA9)
